Organism: Oryza punctata
Source: PlantRegMap
Method: promoter scan with the factor's binding motif, no further support

Genes with the motif in their promoter (337):
OPUNC06G15190, OPUNC06G10710, OPUNC05G10340, OPUNC01G32330, OPUNC01G20240, OPUNC05G18710, OPUNC04G26260, OPUNC04G10960, OPUNC07G07450, EPlOPUG00000004419, OPUNC06G16950, OPUNC01G34120, OPUNC07G06450, OPUNC06G18290, OPUNC05G14870, OPUNC07G06430, OPUNC11G16970, OPUNC12G16390, OPUNC01G38980, OPUNC10G12200, OPUNC02G33640, OPUNC02G22160, OPUNC07G06860, OPUNC01G17840, OPUNC07G14440,
OPUNC03G27690, OPUNC09G05380, OPUNC01G34410, OPUNC09G15970, OPUNC04G14910, OPUNC06G19660, OPUNC12G18350, OPUNC05G07570, EPlOPUG00000002255, OPUNC06G19230, OPUNC03G08650, OPUNC11G05370, OPUNC07G21360, OPUNC02G23900, OPUNC05G08330, OPUNC01G17230, OPUNC04G17170, OPUNC12G00040, EPlOPUG00000000530, OPUNC08G01980, OPUNC01G06420, OPUNC02G00500, OPUNC04G25660, EPlOPUG00000001154, OPUNC01G00520,
EPlOPUG00000003787, EPlOPUG00000002377, OPUNC12G16430, OPUNC02G14420, OPUNC06G03170, OPUNC01G06870, OPUNC04G20320, OPUNC05G01510, OPUNC10G03710, OPUNC12G01910, OPUNC02G29300, OPUNC01G34340, OPUNC12G13720, EPlOPUG00000002327, OPUNC10G11300, OPUNC02G25760, OPUNC06G20270, EPlOPUG00000003978, OPUNC05G06290, OPUNC04G04820, OPUNC10G11650, EPlOPUG00000001540, EPlOPUG00000004527, OPUNC05G08750, OPUNC03G31030,
OPUNC12G06160, EPlOPUG00000002121, OPUNC11G18590, EPlOPUG00000002982, OPUNC12G18200, OPUNC02G12050, OPUNC12G09970, EPlOPUG00000002417, OPUNC08G05910, OPUNC09G12920, OPUNC01G39780, OPUNC04G22160, OPUNC01G32280, OPUNC09G06680, OPUNC02G07060, OPUNC04G11620, EPlOPUG00000002818, OPUNC02G14440, EPlOPUG00000005046, OPUNC11G19120, OPUNC10G17800, OPUNC09G16680, OPUNC11G02550, OPUNC05G12910, OPUNC04G20790,
EPlOPUG00000004924, OPUNC07G12610, OPUNC06G22270, OPUNC07G07350, OPUNC01G23500, EPlOPUG00000004587, OPUNC06G24440, OPUNC01G19390, OPUNC12G16360, OPUNC05G02780, OPUNC01G20990, EPlOPUG00000001489, OPUNC05G00720, EPlOPUG00000004760, OPUNC03G05260, OPUNC07G15640, OPUNC09G01690, OPUNC04G06390, EPlOPUG00000001429, OPUNC06G10750, OPUNC05G16790, OPUNC04G06990, OPUNC10G02740, OPUNC08G05900, OPUNC11G11160,
OPUNC04G06540, OPUNC04G18090, OPUNC11G11970, OPUNC05G06310, OPUNC02G32340, OPUNC10G08390, OPUNC02G15610, OPUNC02G28390, OPUNC05G24710, OPUNC12G07700, OPUNC09G15910, OPUNC03G37890, EPlOPUG00000004686, EPlOPUG00000004340, EPlOPUG00000000294, OPUNC07G17740, OPUNC11G15220, OPUNC01G00400, EPlOPUG00000002728, EPlOPUG00000000295, OPUNC08G08760, OPUNC05G12930, OPUNC04G22090, OPUNC08G13540, OPUNC10G18050,
OPUNC09G15840, OPUNC05G02680, EPlOPUG00000002675, EPlOPUG00000000263, OPUNC09G01630, OPUNC02G17620, OPUNC02G05340, OPUNC03G36240, OPUNC03G26720, EPlOPUG00000004245, OPUNC06G04930, EPlOPUG00000001671, OPUNC05G18900, OPUNC06G01810, OPUNC03G03690, EPlOPUG00000002950, OPUNC10G12130, OPUNC07G02660, OPUNC05G16140, EPlOPUG00000003929, OPUNC04G22120, OPUNC02G19760, OPUNC08G16800, OPUNC01G41540, OPUNC03G10100,
OPUNC01G12310, OPUNC06G09420, OPUNC03G31910, OPUNC12G10450, OPUNC09G01030, OPUNC04G11690, OPUNC06G11270, OPUNC03G06400, OPUNC03G20790, OPUNC04G03990, OPUNC06G04770, OPUNC03G09370, OPUNC12G01660, OPUNC10G04980, OPUNC06G10990, EPlOPUG00000003861, EPlOPUG00000002949, OPUNC12G16400, OPUNC02G27980, OPUNC03G27200, OPUNC11G05920, EPlOPUG00000001698, OPUNC05G08320, OPUNC12G18550, OPUNC12G00780,
OPUNC11G16580, OPUNC03G33870, OPUNC07G23090, OPUNC12G09110, OPUNC04G25450, OPUNC01G00620, OPUNC02G18600, OPUNC11G01450, OPUNC06G25950, EPlOPUG00000002680, EPlOPUG00000000073, OPUNC02G09990, OPUNC01G33360, OPUNC02G13180, OPUNC01G32530, OPUNC05G16470, OPUNC07G22330, EPlOPUG00000005104, OPUNC07G10980, OPUNC06G21040, OPUNC10G06770, OPUNC03G02830, OPUNC11G17910, OPUNC12G08310, OPUNC10G10150,
OPUNC05G18480, OPUNC01G23510, OPUNC02G14980, OPUNC08G05030, EPlOPUG00000003545, OPUNC03G32670, OPUNC01G40310, EPlOPUG00000002726, OPUNC03G04010, EPlOPUG00000002310, OPUNC08G20590, OPUNC06G01770, OPUNC07G24050, OPUNC11G15870, OPUNC01G09640, OPUNC07G17070, OPUNC02G04910, OPUNC05G11500, OPUNC03G23440, EPlOPUG00000003285, OPUNC01G17670, OPUNC09G12820, EPlOPUG00000001697, EPlOPUG00000000107, OPUNC01G06370,
OPUNC02G00530, OPUNC02G23150, OPUNC02G26560, OPUNC11G18470, OPUNC06G14070, OPUNC09G00600, OPUNC10G11240, OPUNC02G05770, OPUNC04G00520, OPUNC11G02020, EPlOPUG00000000057, OPUNC01G06440, OPUNC07G00800, OPUNC03G05070, OPUNC03G31790, OPUNC02G06650, EPlOPUG00000002450, EPlOPUG00000005095, OPUNC01G13560, OPUNC07G19750, EPlOPUG00000004033, OPUNC12G05530, OPUNC04G10780, OPUNC03G16240, OPUNC06G17450,
EPlOPUG00000004865, OPUNC07G10880, OPUNC06G12270, OPUNC01G28080, OPUNC02G05620, EPlOPUG00000005018, EPlOPUG00000002990, EPlOPUG00000002885, OPUNC08G04450, OPUNC08G11840, OPUNC01G27260, OPUNC01G04960, EPlOPUG00000003665, OPUNC01G44080, OPUNC06G01590, OPUNC01G29700, OPUNC10G11760, OPUNC05G07170, OPUNC09G18580, EPlOPUG00000002911, OPUNC02G32270, OPUNC11G05250, EPlOPUG00000001488, OPUNC03G18630, OPUNC01G38580,
OPUNC02G07730, OPUNC11G05180, EPlOPUG00000001347, OPUNC04G22280, OPUNC12G11670, OPUNC01G19330, OPUNC03G26810, EPlOPUG00000005189, OPUNC12G02620, OPUNC10G03720, OPUNC04G16420, OPUNC12G12650, OPUNC07G17880, OPUNC01G07600, OPUNC01G41360, OPUNC07G09190, OPUNC06G21680, OPUNC04G23490, EPlOPUG00000000695, OPUNC06G11920, OPUNC03G33030, OPUNC02G24980, OPUNC01G24280, EPlOPUG00000000175, OPUNC04G03660,
OPUNC10G03370, EPlOPUG00000002864, OPUNC09G13290, OPUNC07G08150, EPlOPUG00000000477, OPUNC11G08440, OPUNC05G14860, OPUNC01G41860, OPUNC09G06960, OPUNC07G25250, OPUNC03G31960, EPlOPUG00000001298

Regulon: OPUNC01G08520 targets
